L-valine biosynthesis in Prosthecobacter fusiformis

Class: Amino-acid biosynthesis. Proteins placed by automatic annotation (unreviewed entries).

Sub-pathway: L-valine from pyruvate
Step 1 of 4: acetolactate synthase (EC 2.2.1.6). Genes: EI77_01830 (A0A4R7S4K4), EI77_01828 (A0A4R7S705)
  2 pyruvate + H(+) = (2S)-2-acetolactate + CO2 [RHEA:25249]
Step 2 of 4: ketol-acid reductoisomerase (NADP(+)) (EC 1.1.1.86); ketol-acid reductoisomerase [NAD(P)(+)] (EC 1.1.1.383). Genes: ilvC (EI77_03129, A0A4R7RR32)
  (2R)-2,3-dihydroxy-3-methylbutanoate + NADP(+) = (2S)-2-acetolactate + NADPH + H(+) [RHEA:22068]
  (2R,3R)-2,3-dihydroxy-3-methylpentanoate + NADP(+) = (S)-2-ethyl-2-hydroxy-3-oxobutanoate + NADPH + H(+) [RHEA:13493]
Step 3 of 4: dihydroxy-acid dehydratase (EC 4.2.1.9). Genes: ilvD (EI77_00326, A0A4R7SQ18), ilvD (EI77_01359, A0A4V3FG19)
  (2R,3R)-2,3-dihydroxy-3-methylpentanoate = (S)-3-methyl-2-oxopentanoate + H2O [RHEA:27694]
  (2R)-2,3-dihydroxy-3-methylbutanoate = 3-methyl-2-oxobutanoate + H2O [RHEA:24809]
Step 4 of 4: branched-chain-amino-acid transaminase (EC 2.6.1.42). Genes: ilvE (EI77_01473, A0A4R7S718)
  L-leucine + 2-oxoglutarate = 4-methyl-2-oxopentanoate + L-glutamate [RHEA:18321]
  L-valine + 2-oxoglutarate = 3-methyl-2-oxobutanoate + L-glutamate [RHEA:24813]
  L-isoleucine + 2-oxoglutarate = (S)-3-methyl-2-oxopentanoate + L-glutamate [RHEA:24801]
